Neomycin, kanamycin and gentamicin biosynthesis - Sciurus vulgaris (Eurasian red squirrel)
KEGG pathway svul00524
Organism: Sciurus vulgaris (Eurasian red squirrel)
Projected from a reference pathway through KEGG orthologs, so not all of it need apply to this organism.
Only part of this genome's gene assignments is listed here.
Class: Metabolism > Biosynthesis of other secondary metabolites

[Reactions]
* D-Glucose => D-Glucose 6-phosphate. ATP + D-Glucose <=> ADP + D-Glucose 6-phosphate (R00299, EC 2.7.1.1). Catalysed by hexokinase: HK2 (306643978), ACX6B4_017136 (306654704), HKDC1 (306658613), HK1 (306658616), HK3 (306663959).
